# Vascular smooth muscle contraction - Mus musculus (house mouse)
KEGG pathway mmu04270
Organism: Mus musculus (house mouse) (Eukaryotes > Animals > Mammals > Rodents)
Class: Organismal Systems > Circulatory system

The vascular smooth muscle cell (VSMC) is a highly specialized cell whose principal function is contraction. On contraction, VSMCs shorten, thereby decreasing the diameter of a blood vessel to regulate the blood flow and pressure. The principal mechanisms that regulate the contractile state of VSMCs are changes in cytosolic Ca2+ concentration ([Ca2+]c). In response to vasoconstrictor stimuli, Ca2+ is mobilized from intracellular stores and/or the extracellular space to increase [Ca2+]c in VSMCs. The increase in [Ca2+]c, in turn, activates the Ca2+-CaM-MLCK pathway and stimulates MLC20 phosphorylation, leading to myosin-actin interactions and, hence, the development of contractile force. The sensitivity of contractile myofilaments or MLC20 phosphorylation to Ca2+ can be secondarily modulated by other signaling pathways. During receptor stimulation, the contractile force is greatly enhanced by the inhibition of myosin phosphatase. Rho/Rho kinase, PKC, and arachidonic acid have been proposed to play a pivotal role in this enhancement. The signaling events that mediate relaxation include the removal of a contractile agonist (passive relaxation) and activation of cyclic nucleotide-dependent signaling pathways in the continued presence of a contractile agonist (active relaxation). Active relaxation occurs through the inhibition of both Ca2+ mobilization and myofilament Ca2+ sensitivity in VSMCs.

Interactions and regulation:
Calcium cation activates Calm1 group (Calm1, Calm2, Calm3, Calm5, Calml3, Calml4, Calm4).
Calm1 group activates Mylk group (Mylk, Mylk3, Mylk2, Mylk4).
Mylk group activates Myl6/Myl6b/Myl9 by phosphorylation.
Agt activates Agtr1a/Agtr1b.
Agtr1a/Agtr1b activates Gna11/Gnaq and Gna12/Gna13.
Gna11/Gnaq activates Pla2g1b group (Pla2g1b, Pla2g2a, Pla2g2c, Pla2g2d, Pla2g4a, Pla2g5, Pla2g4b, Pla2g4c, Pla2g3, Pla2g10, Pla2g2e, Pla2g2f, Pla2g4f, Pla2g4e, Pla2g6, Pla2g12a, Pla2g12b, Pla2g4d) and Plcb1 group (Plcb1, Plcb2, Plcb3, Plcb4).
Pla2g1b group activates Arachidonate.
Plcb1 group activates D-myo-Inositol 1,4,5-trisphosphate and Diacylglycerol.
D-myo-Inositol 1,4,5-trisphosphate activates Itpr1/Itpr2/Itpr3.
Diacylglycerol activates Prkca group (Prkca, Prkcb, Prkcg, Prkcd, Prkce, Prkch, Prkcq).
Prkca group activates Braf/Raf1/Araf.
Braf/Raf1/Araf activates Map2k1/Map2k2 by phosphorylation.
Map2k1/Map2k2 activates Mapk1/Mapk3 by phosphorylation.
Mapk1/Mapk3 activates Cald1 by phosphorylation.
Gna12/Gna13 activates Avpr1b/Avpr1a and Arhgef1/Arhgef11/Arhgef12.
Avpr1b/Avpr1a activates Gna11/Gnaq.
Arhgef1/Arhgef11/Arhgef12 activates Rhoa/4930544G11Rik.
Rhoa/4930544G11Rik activates Rock1/Rock2.
Rock1/Rock2 inhibits Ppp1r12a group (Ppp1r12a, Ppp1ca, Ppp1cb, Ppp1cc, Ppp1r12c, Ppp1r12b, Ppp1ccb).
Ppp1r12a group inhibits Myl6/Myl6b/Myl9 by dephosphorylation.
L-Noradrenaline activates Adra1b/Adra1a/Adra1d.
Adra1b/Adra1a/Adra1d activates Gna11/Gnaq and Gna12/Gna13.
20-HETE inhibits Kcnmb3 group (Kcnmb3, Kcnma1, Kcnu1, Kcnmb1, Kcnmb4, Kcnmb2).
The complex of Myl6/Myl6b/Myl9 + Myh11 group (Myh11, Myh9, Myh14, Myh10) binds Actg2/Acta2.
Edn1/Edn2/Edn3 activates Ednra.
Ednra activates Gna11/Gnaq and Gna12/Gna13.
Avp activates Avpr1b/Avpr1a.
Adenosine activates Adora2a/Adora2b.
Adora2a/Adora2b activates Gnas.
Gnas activates Adcy4 group (Adcy4, Adcy3, Adcy6, Adcy7, Adcy8, Adcy9, Adcy2, Adcy5, Adcy1).
Adcy4 group activates 3',5'-Cyclic AMP.
3',5'-Cyclic AMP activates Prkaca/Prkacb.
Prkaca/Prkacb activates Kcnmb3 group.
Prkaca/Prkacb inhibits Mylk group and Itpr1/Itpr2/Itpr3.
Ppp1r14a inhibits Ppp1r12a group.
Calcb/Calca activates Ramp1 group (Ramp1, Ramp2, Calcrl, Ramp3).
Ramp1 group activates Gnas.
Adm/Adm2 activates Ramp1 group.
Prostaglandin I2 activates Ptgir.
Ptgir activates Gnas.
14,15-EET/11,12-EET/8,9-EET activates Kcnmb3 group.
The complex of Myh11 group + Myl6/Myl6b/Myl9 dissociates from Actg2/Acta2.
Nppa activates Npr1.
Npr1 activates 3',5'-Cyclic GMP.
3',5'-Cyclic GMP activates Prkg1.
Prkg1 activates Kcnmb3 group and Ppp1r12a group.
Prkg1 activates Irag1 by phosphorylation.
Irag1 inhibits Itpr1/Itpr2/Itpr3.
Nppb activates Npr1.
Nppc activates Npr2.
Nitric oxide activates Gucy1a2 group (Gucy1a2, Gucy1b2, Gucy1b1, Gucy1a1).
Gucy1a2 group activates 3',5'-Cyclic GMP.

Genes:
Cyp4a32 (100040843): cytochrome P450, family 4, subfamily a, polypeptide 32 isoform 1 [K07425; EC 1.14.14.80]
Kcnmb3 (100502876): calcium-activated potassium channel subunit beta-3 [K04939]
Adcy4 (104110): adenylate cyclase type 4 [K08044; EC 4.6.1.1]
Adcy3 (104111): adenylate cyclase type 3 isoform 1 [K08043; EC 4.6.1.1]
Mylk (107589): myosin light chain kinase, smooth muscle isoform 1 [K00907; EC 2.7.11.18]
Cald1 (109624): caldesmon isoform 1 [K12327]
Braf (109880): serine/threonine-protein kinase B-raf [K04365; EC 2.7.11.1]
Raf1 (110157): RAF proto-oncogene serine/threonine-protein kinase isoform 1 [K04366; EC 2.7.11.1]
Actg2 (11468): actin, gamma-enteric smooth muscle [K12315]
Acta2 (11475): actin, aortic smooth muscle [K12313]
Adcy6 (11512): adenylate cyclase type 6 isoform 2 [K08046; EC 4.6.1.1]
Adcy7 (11513): adenylate cyclase type 7 [K08047; EC 4.6.1.1]
Adcy8 (11514): adenylate cyclase type 8 isoform 1 [K08048; EC 4.6.1.1]
Adcy9 (11515): adenylate cyclase type 9 isoform 1 [K08049; EC 4.6.1.1]
Adm (11535): pro-adrenomedullin precursor [K12333]
Adora2a (11540): adenosine receptor A2a [K04266]
Adora2b (11541): adenosine receptor A2b [K04267]
Adra1b (11548): alpha-1B adrenergic receptor [K04136]
Adra1a (11549): alpha-1A adrenergic receptor isoform 1 [K04135]
Adra1d (11550): alpha-1D adrenergic receptor [K04137]
Agt (11606): angiotensinogen precursor [K09821]
Agtr1a (11607): type-1 angiotensin II receptor A [K04166]
Agtr1b (11608): type-1 angiotensin II receptor B [K04166]
Calcb (116903): calcitonin gene-related peptide 2 precursor [K12332]
Araf (11836): serine/threonine-protein kinase A-Raf isoform 1 [K08845; EC 2.7.11.1]
Rhoa (11848): transforming protein RhoA precursor [K04513]
Avp (11998): vasopressin-neurophysin 2-copeptin preproprotein [K05242]
Cacna1c (12288): voltage-dependent L-type calcium channel subunit alpha-1C isoform 2 [K04850]
Cacna1d (12289): voltage-dependent L-type calcium channel subunit alpha-1D isoform 3 [K04851]
Cacna1s (12292): voltage-dependent L-type calcium channel subunit alpha-1S isoform 2 [K04857]
Calca (12310): calcitonin gene-related peptide 1 isoform Calca preproprotein [K12332]
Calm1 (12313): calmodulin-1 isoform 2 [K02183]
Calm2 (12314): calmodulin-2 isoform 1 [K02183]
Calm3 (12315): calmodulin-3 [K02183]
Cyp4a10 (13117): cytochrome P450 4A10 [K07425; EC 1.14.14.80]
Cyp4a12b (13118): cytochrome P450 4A12B precursor [K07425; EC 1.14.14.80]
Cyp4a14 (13119): cytochrome P450 4A14 [K07425; EC 1.14.14.80]
Edn1 (13614): endothelin-1 preproprotein [K16366]
Edn2 (13615): endothelin-2 preproprotein [K16367]
Edn3 (13616): endothelin-3 preproprotein [K05227]
Ednra (13617): endothelin-1 receptor precursor [K04197]
Gna11 (14672): guanine nucleotide-binding protein subunit alpha-11 [K04635]
Gna12 (14673): guanine nucleotide-binding protein subunit alpha-12 [K04346]
Gna13 (14674): guanine nucleotide-binding protein subunit alpha-13 isoform 1 [K04639]
Gnaq (14682): guanine nucleotide-binding protein G(q) subunit alpha [K04634]
Gnas (14683): protein GNAS isoform XLas [K04632]
Itpr1 (16438): inositol 1,4,5-trisphosphate receptor type 1 [K04958]
Itpr2 (16439): inositol 1,4,5-trisphosphate receptor type 2 isoform 1 [K04959]
Itpr3 (16440): inositol 1,4,5-trisphosphate receptor type 3 [K04960]
Kcnma1 (16531): calcium-activated potassium channel subunit alpha-1 isoform 1 [K04936]
Kcnu1 (16532): potassium channel subfamily U member 1 [K05274]
Kcnmb1 (16533): calcium-activated potassium channel subunit beta-1 [K04937]
Arhgef1 (16801): rho guanine nucleotide exchange factor 1 isoform c [K12330]
Irag1 (17540): inositol 1,4,5-triphosphate receptor associated 1 [K12337]
Myh11 (17880): myosin-11 isoform 2 [K10352]
Myh9 (17886): myosin-9 [K10352]
Myl6 (17904): myosin light polypeptide 6 isoform MLC3nm [K12751]
Ppp1r12a (17931): protein phosphatase 1 regulatory subunit 12A isoform 1 [K06270]
Nppb (18158): natriuretic peptides B isoform 1 preproprotein [K12335]
Nppc (18159): C-type natriuretic peptide preproprotein [K12336]
Npr1 (18160): atrial natriuretic peptide receptor 1 precursor [K12323; EC 4.6.1.2]
Prkaca (18747): cAMP-dependent protein kinase catalytic subunit alpha isoform 1 [K04345; EC 2.7.11.11]
Prkacb (18749): cAMP-dependent protein kinase catalytic subunit beta isoform 1 [K04345; EC 2.7.11.11]
Prkca (18750): protein kinase C alpha type [K02677; EC 2.7.11.13]
Prkcb (18751): protein kinase C beta type isoform 2 [K02677, K19662; EC 2.7.11.13, 2.7.11.13]
Prkcg (18752): protein kinase C gamma type isoform 1 [K19663; EC 2.7.11.13]
Prkcd (18753): protein kinase C delta type isoform 2 [K06068; EC 2.7.11.13]
Prkce (18754): protein kinase C epsilon type [K18050; EC 2.7.11.13]
Prkch (18755): protein kinase C eta type isoform 1 [K18051; EC 2.7.11.13]
Prkcq (18761): protein kinase C theta type isoform 1 [K18052; EC 2.7.11.13]
Pla2g1b (18778): phospholipase A2 isoform 1 precursor [K01047; EC 3.1.1.4]
Pla2g2a (18780): phospholipase A2, group IIA (platelets, synovial fluid) [K01047; EC 3.1.1.4]
Pla2g2c (18781): group IIC secretory phospholipase A2 precursor [K01047; EC 3.1.1.4]
Pla2g2d (18782): group IID secretory phospholipase A2 isoform 1 precursor [K01047; EC 3.1.1.4]
Pla2g4a (18783): cytosolic phospholipase A2 isoform 1 [K16342; EC 3.1.1.4]
Pla2g5 (18784): phospholipase A2 group V precursor [K01047; EC 3.1.1.4]
Plcb1 (18795): 1-phosphatidylinositol 4,5-bisphosphate phosphodiesterase beta-1 isoform 1 [K05858; EC 3.1.4.11]
Plcb2 (18796): 1-phosphatidylinositol 4,5-bisphosphate phosphodiesterase beta-2 isoform a [K05858; EC 3.1.4.11]
Plcb3 (18797): 1-phosphatidylinositol 4,5-bisphosphate phosphodiesterase beta-3 isoform a [K05858; EC 3.1.4.11]
Plcb4 (18798): 1-phosphatidylinositol 4,5-bisphosphate phosphodiesterase beta-4 isoform a [K05858; EC 3.1.4.11]
Ppp1ca (19045): serine/threonine-protein phosphatase PP1-alpha catalytic subunit [K06269; EC 3.1.3.16]
Ppp1cb (19046): serine/threonine-protein phosphatase PP1-beta catalytic subunit [K06269; EC 3.1.3.16]
Ppp1cc (19047): serine/threonine-protein phosphatase PP1-gamma catalytic subunit isoform 1 [K06269; EC 3.1.3.16]
Prkg1 (19091): cGMP-dependent protein kinase 1 isoform alpha [K07376; EC 2.7.11.12]
Ptgir (19222): prostacyclin receptor isoform 1 [K04263]
Rock1 (19877): rho-associated protein kinase 1 [K04514; EC 2.7.11.39]
Rock2 (19878): rho-associated protein kinase 2 [K17388; EC 2.7.11.39]
Adcy2 (210044): adenylate cyclase type 2 [K08042; EC 4.6.1.1]
Pla2g4b (211429): cytosolic phospholipase A2 beta [K16342; EC 3.1.1.4]
Mylk3 (213435): myosin light chain kinase 3 isoform 1 [K00907; EC 2.7.11.18]
Arhgef11 (213498): rho guanine nucleotide exchange factor 11 isoform 1 [K12331]
Myl6b (216459): myosin light chain 6B [K12751]
Adm2 (223780): protein ADM2 preproprotein [K25343]
Adcy5 (224129): adenylate cyclase type 5 isoform 1 [K08045; EC 4.6.1.1]
Mylk2 (228785): myosin light chain kinase 2, skeletal/cardiac muscle [K00907; EC 2.7.11.18]
Npr2 (230103): atrial natriuretic peptide receptor 2 isoform 1 precursor [K12324; EC 4.6.1.2]
Cyp4a29 (230639): cytochrome P450, family 4, subfamily a, polypeptide 29 [K07425; EC 1.14.14.80]
Nppa (230899): natriuretic peptides A preproprotein [K12334]
Ppp1r12c (232807): protein phosphatase 1 regulatory subunit 12C isoform 1 [K17457]
Pla2g4c (232889): cytosolic phospholipase A2 gamma isoform 2 [K16342; EC 3.1.1.4]
Gucy1a2 (234889): guanylate cyclase soluble subunit alpha-2 [K12318; EC 4.6.1.2]
Pla2g3 (237625): group 3 secretory phospholipase A2 precursor [K01047; EC 3.1.1.4]
Mylk4 (238564): myosin light chain kinase family member 4 isoform 1 [K00907; EC 2.7.11.18]
Gucy1b2 (239134): guanylate cyclase soluble subunit beta-2 isoform 2 [K12319; EC 4.6.1.2]
Avpr1b (26361): vasopressin V1b receptor [K04227]
Map2k1 (26395): dual specificity mitogen-activated protein kinase kinase 1 isoform 1 [K04368; EC 2.7.12.2]
Map2k2 (26396): dual specificity mitogen-activated protein kinase kinase 2 isoform 1 [K04369; EC 2.7.12.2]
Mapk1 (26413): mitogen-activated protein kinase 1 [K04371; EC 2.7.11.24]
Mapk3 (26417): mitogen-activated protein kinase 3 [K04371; EC 2.7.11.24]
Pla2g10 (26565): group 10 secretory phospholipase A2 isoform 1 preproprotein [K01047; EC 3.1.1.4]
Pla2g2e (26970): group IIE secretory phospholipase A2 precursor [K01047; EC 3.1.1.4]
Pla2g2f (26971): group IIF secretory phospholipase A2 isoform 2 precursor [K01047; EC 3.1.1.4]
Pla2g4f (271844): cytosolic phospholipase A2 zeta isoform 1 [K16342; EC 3.1.1.4]
Cyp4a12a (277753): cytochrome P450 4A12A precursor [K07425; EC 1.14.14.80]
Ppp1r12b (329251): protein phosphatase 1 regulatory subunit 12B isoform 2 [K12329]
Pla2g4e (329502): cytosolic phospholipase A2 epsilon isoform 1 [K16342; EC 3.1.1.4]
Adcy1 (432530): adenylate cyclase type 1 [K08041; EC 4.6.1.1]
Ppp1ccb (434233): protein phosphatase 1 catalytic subunit gamma B [K06269; EC 3.1.3.16]
Cyp4a30b (435802): cytochrome P450, family 4, subfamily a, polypeptide 30b [K07425; EC 1.14.14.80]
Calm5 (494124): calmodulin 5 [K02183]
Ramp1 (51801): receptor activity-modifying protein 1 isoform 1 precursor [K08447]
Pla2g6 (53357): 85/88 kDa calcium-independent phospholipase A2 isoform 2 [K16343; EC 3.1.1.4]
Avpr1a (54140): vasopressin V1a receptor [K04226]
Gucy1b1 (54195): guanylate cyclase soluble subunit beta-1 isoform 1 [K12319; EC 4.6.1.2]
Ramp2 (54409): receptor activity-modifying protein 2 precursor [K08448]
Calcrl (54598): calcitonin gene-related peptide type 1 receptor precursor [K04577]
Cacna1f (54652): voltage-dependent L-type calcium channel subunit alpha-1F [K04853]
Ramp3 (56089): receptor activity-modifying protein 3 precursor [K08449]
Kcnmb4 (58802): calcium-activated potassium channel subunit beta-4 isoform 1 [K04941]
Gucy1a1 (60596): guanylate cyclase soluble subunit alpha-1 [K12318; EC 4.6.1.2]
Pla2g12a (66350): group XIIA secretory phospholipase A2 isoform 1 precursor [K01047; EC 3.1.1.4]
Cyp4a31 (666168): cytochrome P450, family 4, subfamily a, polypeptide 31 isoform 2 [K07425; EC 1.14.14.80]
4930544G11Rik (67653): ras homolog gene family, member A-like [K04513]
Ppp1r14a (68458): protein phosphatase 1 regulatory subunit 14A isoform 1 [K12328]
Arhgef12 (69632): rho guanine nucleotide exchange factor 12 isoform 2 [K07532]
Pla2g12b (69836): group XIIB secretory phospholipase A2-like protein precursor [K01047; EC 3.1.1.4]
Calml3 (70405): calmodulin-like protein 3 [K02183]
Myh14 (71960): myosin-14 isoform 2 [K10352]
Kcnmb2 (72413): calcium-activated potassium channel subunit beta-2 [K04938]
Calml4 (75600): calmodulin-like protein 4 isoform a [K02183]
Myh10 (77579): myosin-10 [K10352]
Pla2g4d (78390): cytosolic phospholipase A2 delta [K16342; EC 3.1.1.4]
Calm4 (80796): calmodulin-4 [K02183]
Myl9 (98932): myosin regulatory light polypeptide 9 isoform a [K12755]

Compounds on the reference map, across all species:
Calcium cation; Diacylglycerol; Adenosine; Arachidonate; Potassium cation; Nitric oxide; L-Noradrenaline; 3',5'-Cyclic AMP; 3',5'-Cyclic GMP; D-myo-Inositol 1,4,5-trisphosphate; Prostaglandin I2; 20-HETE; 5,6-EET; 8,9-EET; 11,12-EET; 14,15-EET

Related pathways:
Arachidonic acid metabolism; Calcium signaling pathway

References:
Akata T. Cellular and molecular mechanisms regulating vascular tone. Part 2: regulatory mechanisms modulating Ca2+ mobilization and/or myofilament Ca2+ sensitivity in vascular smooth muscle cells. J Anesth 21:232-42 (2007) doi:10.1007/s00540-006-0488-4
Ogut O and Brozovich FV. Regulation of force in vascular smooth muscle. J Mol Cell Cardiol 35:347-55 (2003) doi:10.1016/S0022-2828(03)00045-2
Hilgers RH and Webb RC. Molecular aspects of arterial smooth muscle contraction: focus on Rho. Exp Biol Med (Maywood) 230:829-35 (2005) doi:10.1177/153537020523001107
Schlossmann J et al. Signaling through NO and cGMP-dependent protein kinases. Ann Med 35:21-7 (2003) doi:10.1080/07853890310004093
Mehta PK and Griendling KK. Angiotensin II cell signaling: physiological and pathological effects in the cardiovascular system. Am J Physiol Cell Physiol 292:C82-97 (2007) doi:10.1152/ajpcell.00287.2006
Kim HR et al. Smooth muscle signalling pathways in health and disease. J Cell Mol Med 12:2165-80 (2008) doi:10.1111/j.1582-4934.2008.00552.x
Fukata Y et al. Rho-Rho-kinase pathway in smooth muscle contraction and cytoskeletal reorganization of non-muscle cells. Trends Pharmacol Sci 22:32-9 (2001) doi:10.1016/S0165-6147(00)01596-0
Dimopoulos GJ et al. Ca2+-dependent rapid Ca2+ sensitization of contraction in arterial smooth muscle. Circ Res 100:121-9 (2007) doi:10.1161/01.RES.0000253902.90489.df
Hynynen MM and Khalil RA. The vascular endothelin system in hypertension--recent patents and discoveries. Recent Pat Cardiovasc Drug Discov 1:95-108 (2006) doi:10.2174/157489006775244263
Brain SD and Grant AD. Vascular actions of calcitonin gene-related peptide and adrenomedullin. Physiol Rev 84:903-34 (2004) doi:10.1152/physrev.00037.2003
Roman RJ. P-450 metabolites of arachidonic acid in the control of cardiovascular function. Physiol Rev 82:131-85 (2002) doi:10.1152/physrev.00021.2001
Surks HK. cGMP-dependent protein kinase I and smooth muscle relaxation: a tale of two isoforms. Circ Res 101:1078-80 (2007) doi:10.1161/CIRCRESAHA.107.165779
Vanhoutte PM. Endothelium-dependent hyperpolarizations: the history. Pharmacol Res 49:503-8 (2004) doi:10.1016/j.phrs.2003.11.015
Davis MJ and Hill MA. Signaling mechanisms underlying the vascular myogenic response. Physiol Rev 79:387-423 (1999) doi:10.1152/physrev.1999.79.2.387
Fleming I. Cytochrome p450 and vascular homeostasis. Circ Res 89:753-62 (2001) doi:10.1161/hh2101.099268
Carvajal JA et al. Molecular mechanism of cGMP-mediated smooth muscle relaxation.
Ko EA et al. Physiological roles of K+ channels in vascular smooth muscle cells. J Smooth Muscle Res 44:65-81 (2008) doi:10.1540/jsmr.44.65
Woodard GE and Rosado JA. Natriuretic peptides in vascular physiology and pathology. Int Rev Cell Mol Biol 268:59-93 (2008) doi:10.1016/S1937-6448(08)00803-4
Berry C et al. Angiotensin receptors: signaling, vascular pathophysiology, and interactions with ceramide. Am J Physiol Heart Circ Physiol 281:H2337-65 (2001) doi:10.1152/ajpheart.2001.281.6.H2337
Hirano K et al. Regulation of myosin phosphorylation and myofilament Ca2+ sensitivity in vascular smooth muscle. J Smooth Muscle Res 40:219-36 (2004) doi:10.1540/jsmr.40.219
Freeman EJ et al. ANG II-induced translocation of cytosolic PLA2 to the nucleus in vascular smooth muscle cells. Am J Physiol 274:C282-8 (1998) PMID:9458738
Murphy TV et al. Cellular signalling in arteriolar myogenic constriction: involvement of tyrosine phosphorylation pathways. Clin Exp Pharmacol Physiol 29:612-9 (2002) doi:10.1046/j.1440-1681.2002.03698.x
